Biosynthesis of various plant secondary metabolites - Burkholderia orbicola
KEGG pathway bcm00999
Organism: Burkholderia orbicola (Prokaryotes > Bacteria > Betaproteobacteria > Burkholderia)
Derived from the reference map by orthology, which does not show that the pathway is active here.
Class: Metabolism > Biosynthesis of other secondary metabolites

## Reactions
  L-Methionine => S-Adenosyl-L-methionine. Orthophosphate + Diphosphate + S-Adenosyl-L-methionine <=> ATP + L-Methionine + H2O (R00177, EC 2.5.1.6). Catalysed by S-adenosylmethionine synthetase: Bcenmc03_3099.
  cis-beta-D-Glucosyl-2-hydroxycinnamate => cis-2-Hydroxycinnamate. cis-beta-D-Glucosyl-2-hydroxycinnamate + H2O <=> cis-2-Hydroxycinnamate + D-Glucose (R04998, EC 3.2.1.21). Catalysed by beta-glucosidase: Bcenmc03_2418, Bcenmc03_3321.
  3-Dehydroshikimate => 3,5-Dehydroshikimate. 3-Dehydroshikimate + NADP+ <=> 3,5-Dehydroshikimate + NADPH + H+ (R12885, EC 1.1.1.25). Catalysed by shikimate dehydrogenase: Bcenmc03_0581, Bcenmc03_6405.
